Starch and sucrose metabolism - Bombiscardovia apis
KEGG pathway bapk00500
Organism: Bombiscardovia apis (Prokaryotes > Bacteria > Actinomycetota > Bombiscardovia)
Projected from a reference pathway through KEGG orthologs, so not all of it need apply to this organism.
Only part of this genome's gene assignments is listed here.
Class: Metabolism > Carbohydrate metabolism

Reactions
D-Glucose 1-phosphate => UDP-glucose. UTP + D-Glucose 1-phosphate <=> Diphosphate + UDP-glucose (R00289, EC 2.7.7.9). Catalysed by UTP--glucose-1-phosphate uridylyltransferase: ugpA (KIMH_07570).
D-Glucose 1-phosphate <=> D-Glucose 6-phosphate (R08639, EC 5.4.2.2). Catalysed by phosphoglucomutase: pgm (KIMH_12230).
D-Glucose => D-Glucose 6-phosphate. ATP + D-Glucose <=> ADP + D-Glucose 6-phosphate (R00299, EC 2.7.1.2). Catalysed by glucokinase: KIMH_00830.
alpha,alpha-Trehalose => D-Glucose + beta-D-Glucose 1-phosphate. alpha,alpha-Trehalose + Orthophosphate <=> D-Glucose + beta-D-Glucose 1-phosphate (R02727, EC 2.4.1.64). Catalysed by alpha,alpha-trehalose phosphorylase: KIMH_14040.
D-Glucose 6-phosphate <=> D-Fructose 6-phosphate (R00771, EC 5.3.1.9). Catalysed by glucose-6-phosphate isomerase: gpi (KIMH_03360).
UDP-glucose + D-Glucose 6-phosphate => alpha,alpha'-Trehalose 6-phosphate. UDP-glucose + alpha-D-Glucose 6-phosphate <=> UDP + alpha,alpha'-Trehalose 6-phosphate (R02737, EC 2.4.1.15). Catalysed by trehalose 6-phosphate synthase/phosphatase: KIMH_00930.
alpha,alpha'-Trehalose 6-phosphate => alpha,alpha-Trehalose. alpha,alpha'-Trehalose 6-phosphate + H2O <=> alpha,alpha-Trehalose + Orthophosphate (R02778, EC 3.1.3.12). Catalysed by trehalose 6-phosphate synthase/phosphatase: KIMH_00930.
Cellobiose => D-Glucose. Cellobiose + H2O <=> 2 D-Glucose (R00306, EC 3.2.1.21). Catalysed by beta-glucosidase: KIMH_00170, KIMH_00180, KIMH_12380.
Cellodextrin => Cellobiose + D-Glucose. Cellodextrin + (n-2) H2O <=> (n-2) D-Glucose + Cellobiose (R02887, EC 3.2.1.21). Catalysed by beta-glucosidase: KIMH_00170, KIMH_00180, KIMH_12380.
Sucrose => D-Glucose + D-Fructose. Sucrose + H2O <=> D-Fructose + D-Glucose (R00801, EC 3.2.1.26). Catalysed by beta-fructofuranosidase: cscA (KIMH_04670).
D-Fructose => D-Fructose 6-phosphate. ATP + D-Fructose <=> ADP + D-Fructose 6-phosphate (R00760, EC 2.7.1.4). Catalysed by fructokinase: pfkB (KIMH_05220).
Sucrose 6-phosphate => D-Fructose + D-Glucose 6-phosphate. Sucrose 6-phosphate + H2O <=> D-Fructose + D-Glucose 6-phosphate (R03921, EC 3.2.1.26). Catalysed by beta-fructofuranosidase: cscA.
beta-D-Glucoside => D-Glucose. beta-D-Glucoside + H2O <=> D-Glucose + ROH (R03527, EC 3.2.1.21). Catalysed by beta-glucosidase: KIMH_00170, KIMH_00180, KIMH_12380.
